Isopentenyl diphosphate biosynthesis via DXP pathway in Roseinatronobacter monicus

Class: Isoprenoid biosynthesis. Proteins placed by automatic annotation (unreviewed entries).

Sub-pathway: isopentenyl diphosphate from 1-deoxy-D-xylulose 5-phosphate
Step 1 of 6: 1-deoxy-D-xylulose-5-phosphate reductoisomerase (EC 1.1.1.267). Genes: dxr (BD293_1102, A0A543KBQ9)
  2-C-methyl-D-erythritol 4-phosphate + NADP(+) = 1-deoxy-D-xylulose 5-phosphate + NADPH + H(+) [RHEA:13717]
Step 3 of 6: 4-(cytidine 5'-diphospho)-2-C-methyl-D-erythritol kinase (EC 2.7.1.148). Genes: ispE (BD293_2298, A0A543KF00)
  4-CDP-2-C-methyl-D-erythritol + ATP = 4-CDP-2-C-methyl-D-erythritol 2-phosphate + ADP + H(+) [RHEA:18437]
Step 4 of 6: 2-C-methyl-D-erythritol 2,4-cyclodiphosphate synthase (EC 4.6.1.12); 2-C-methyl-D-erythritol 4-phosphate cytidylyltransferase (EC 2.7.7.60). Genes: ispDF (BD293_0953, A0A543KBD1)
  4-CDP-2-C-methyl-D-erythritol 2-phosphate = 2-C-methyl-D-erythritol 2,4-cyclic diphosphate + CMP [RHEA:23864]
  2-C-methyl-D-erythritol 4-phosphate + CTP + H(+) = 4-CDP-2-C-methyl-D-erythritol + diphosphate [RHEA:13429]
Step 5 of 6: (E)-4-hydroxy-3-methylbut-2-enyl-diphosphate synthase (flavodoxin) (EC 1.17.7.3). Genes: ispG (BD293_3520, A0A543KID4)
  (2E)-4-hydroxy-3-methylbut-2-enyl diphosphate + oxidized [flavodoxin] + H2O + 2 H(+) = 2-C-methyl-D-erythritol 2,4-cyclic diphosphate + reduced [flavodoxin] [RHEA:43604]
Step 6 of 6: 4-hydroxy-3-methylbut-2-enyl diphosphate reductase (EC 1.17.7.4). Genes: ispH (BD293_1219, A0A543KBZ6)
  isopentenyl diphosphate + 2 oxidized [2Fe-2S]-[ferredoxin] + H2O = (2E)-4-hydroxy-3-methylbut-2-enyl diphosphate + 2 reduced [2Fe-2S]-[ferredoxin] + 2 H(+) [RHEA:24488]
  dimethylallyl diphosphate + 2 oxidized [2Fe-2S]-[ferredoxin] + H2O = (2E)-4-hydroxy-3-methylbut-2-enyl diphosphate + 2 reduced [2Fe-2S]-[ferredoxin] + 2 H(+) [RHEA:24825]
